Target: A6HEX8
Organism: Rattus norvegicus (translated from human by orthology)
Identifier: A6HEX8

Regulation collected from pathway and interaction resources:
- Binding partners, no direction known: A6JDY3 [HINT, IntAct; PMID 31831856, 33961781]; Isca2-ps1 [HINT, IntAct; PMID 31831856, 33961781]